Transport, periplasmatic in Edwardsiella tarda 080813 (part 5 of 5)
Subsystem of AGORA2 Edwardsiella tarda 080813, a genome-scale metabolic model of Edwardsiella tarda 080813, version 2.01. It holds 1002 reactions.

reaction | equation | compartment | EC | gene rule | PMID
SKF 89124 Glucuronide diffusion extracellular to periplasm | SKF 89124 Glucuronide [extracellular space] <-> SKF 89124 Glucuronide [periplasm] | several | - | - | -
Glucuronate transport in via proton symport SKF 89124 Glucuronide, periplasmatic | H+ [periplasm] + SKF 89124 Glucuronide [periplasm] -> H+ [cytosol] + SKF 89124 Glucuronide [cytosol] | several | - | - | -
beta-glucuronidase reaction product export Hydroxy Ropinirole, periplasmatic | Hydroxy Ropinirole [cytosol] -> Hydroxy Ropinirole [periplasm] | several | - | - | -
Hydroxy Ropinirole diffusion extracellular to periplasm | Hydroxy Ropinirole [extracellular space] <-> Hydroxy Ropinirole [periplasm] | several | - | - | -
rosuvastatin-glucuronide diffusion extracellular to periplasm | rosuvastatin-glucuronide [extracellular space] <-> rosuvastatin-glucuronide [periplasm] | several | - | - | -
Glucuronate transport in via proton symport rosuvastatin-glucuronide, periplasmatic | H+ [periplasm] + rosuvastatin-glucuronide [periplasm] -> H+ [cytosol] + rosuvastatin-glucuronide [cytosol] | several | - | - | -
beta-glucuronidase reaction product export rosuvastatin, periplasmatic | rosuvastatin [cytosol] -> rosuvastatin [periplasm] | several | - | - | -
rosuvastatin diffusion extracellular to periplasm | rosuvastatin [extracellular space] <-> rosuvastatin [periplasm] | several | - | - | -
R-6-Hydroxywarfarin Glucuronate diffusion extracellular to periplasm | R-6-Hydroxywarfarin Glucuronate [extracellular space] <-> R-6-Hydroxywarfarin Glucuronate [periplasm] | several | - | - | -
Glucuronate transport in via proton symport R-6-Hydroxywarfarin Glucuronate, periplasmatic | R-6-Hydroxywarfarin Glucuronate [periplasm] + H+ [periplasm] -> R-6-Hydroxywarfarin Glucuronate [cytosol] + H+ [cytosol] | several | - | - | -
beta-glucuronidase reaction product export R-6-Hydroxywarfarin, periplasmatic | R-6-Hydroxywarfarin [cytosol] -> R-6-Hydroxywarfarin [periplasm] | several | - | - | -
R-6-Hydroxywarfarin diffusion extracellular to periplasm | R-6-Hydroxywarfarin [extracellular space] <-> R-6-Hydroxywarfarin [periplasm] | several | - | - | -
R-7-Hydroxy Warfarin Glucuronate diffusion extracellular to periplasm | R-7-Hydroxy Warfarin Glucuronate [extracellular space] <-> R-7-Hydroxy Warfarin Glucuronate [periplasm] | several | - | - | -
Glucuronate transport in via proton symport R-7-Hydroxy Warfarin Glucuronate, periplasmatic | R-7-Hydroxy Warfarin Glucuronate [periplasm] + H+ [periplasm] -> R-7-Hydroxy Warfarin Glucuronate [cytosol] + H+ [cytosol] | several | - | - | -
beta-glucuronidase reaction product export R-7-Hydroxywarfarin, periplasmatic | R-7-Hydroxywarfarin [cytosol] -> R-7-Hydroxywarfarin [periplasm] | several | - | - | -
R-7-Hydroxywarfarin diffusion extracellular to periplasm | R-7-Hydroxywarfarin [extracellular space] <-> R-7-Hydroxywarfarin [periplasm] | several | - | - | -
R-8-Hydroxywarfarin Glucuronate diffusion extracellular to periplasm | R-8-Hydroxywarfarin Glucuronate [extracellular space] <-> R-8-Hydroxywarfarin Glucuronate [periplasm] | several | - | - | -
Glucuronate transport in via proton symport R-8-Hydroxywarfarin Glucuronate, periplasmatic | R-8-Hydroxywarfarin Glucuronate [periplasm] + H+ [periplasm] -> R-8-Hydroxywarfarin Glucuronate [cytosol] + H+ [cytosol] | several | - | - | -
beta-glucuronidase reaction product export R-8-Hydroxywarfarin, periplasmatic | R-8-Hydroxywarfarin [cytosol] -> R-8-Hydroxywarfarin [periplasm] | several | - | - | -
R-8-Hydroxywarfarin diffusion extracellular to periplasm | R-8-Hydroxywarfarin [extracellular space] <-> R-8-Hydroxywarfarin [periplasm] | several | - | - | -
Salicin diffusion extracellular to periplasm | Salicin [extracellular space] <-> Salicin [periplasm] | several | - | - | -
salicin transport via PEP:Pyr PTS, periplasmatic | Phosphoenolpyruvate [cytosol] + Salicin [periplasm] -> Pyruvate [cytosol] + Salicin 6-phosphate [cytosol] | several | - | - | -
D-glucitol diffusion extracellular to periplasm | D-glucitol [extracellular space] <-> D-glucitol [periplasm] | several | - | - | -
D sorbitol transport via PEPPyr PTS, periplasmatic | Phosphoenolpyruvate [cytosol] + D-glucitol [periplasm] -> Pyruvate [cytosol] + D-Sorbitol 6-phosphate [cytosol] | several | - | - | -
beta-glucuronidase reaction product export Sb-611855 (Intermediate Of M3), periplasmatic | Sb-611855 (Intermediate Of M3) [cytosol] -> Sb-611855 (Intermediate Of M3) [periplasm] | several | - | - | -
Sb-611855 (Intermediate Of M3) diffusion extracellular to periplasm | Sb-611855 (Intermediate Of M3) [extracellular space] <-> Sb-611855 (Intermediate Of M3) [periplasm] | several | - | - | -
beta-glucuronidase reaction product export Sb_Y (Intermediate Of M4), periplasmatic | Sb_Y (Intermediate Of M4) [cytosol] -> Sb_Y (Intermediate Of M4) [periplasm] | several | - | - | -
Sb_Y (Intermediate Of M4) diffusion extracellular to periplasm | Sb_Y (Intermediate Of M4) [extracellular space] <-> Sb_Y (Intermediate Of M4) [periplasm] | several | - | - | -
SCH 488128 diffusion extracellular to periplasm | SCH 488128 [extracellular space] <-> SCH 488128 [periplasm] | several | - | - | -
Glucuronate transport in via proton symport SCH 488128, periplasmatic | H+ [periplasm] + SCH 488128 [periplasm] -> H+ [cytosol] + SCH 488128 [cytosol] | several | - | - | -
SCH 57871 Glucuronide diffusion extracellular to periplasm | SCH 57871 Glucuronide [extracellular space] <-> SCH 57871 Glucuronide [periplasm] | several | - | - | -
Glucuronate transport in via proton symport SCH 57871 Glucuronide, periplasmatic | H+ [periplasm] + SCH 57871 Glucuronide [periplasm] -> H+ [cytosol] + SCH 57871 Glucuronide [cytosol] | several | - | - | -
beta-glucuronidase reaction product export SCH 57871, periplasmatic | SCH 57871 [cytosol] -> SCH 57871 [periplasm] | several | - | - | -
SCH 57871 diffusion extracellular to periplasm | SCH 57871 [extracellular space] <-> SCH 57871 [periplasm] | several | - | - | -
D-serine diffusion extracellular to periplasm | D-serine [extracellular space] <-> D-serine [periplasm] | several | - | - | -
d_Serine transport via proton symport, periplasmatic | H+ [periplasm] + D-serine [periplasm] <-> H+ [cytosol] + D-serine [cytosol] | several | - | - | -
L-serine diffusion extracellular to periplasm | L-serine [extracellular space] <-> L-serine [periplasm] | several | - | - | -
Major Facilitator (Mfs) Tcdb:2.A.18.8.1, periplasmatic | H+ [periplasm] + L-serine [periplasm] -> H+ [cytosol] + L-serine [cytosol] | several | - | - | -
Major Facilitator (Mfs) Tcdb:2.A.1.44.1, periplasmatic | L-serine [periplasm] <-> L-serine [cytosol] | several | - | - | -
Nw 1689 Acyl Glucuronide diffusion extracellular to periplasm | Nw 1689 Acyl Glucuronide [extracellular space] <-> Nw 1689 Acyl Glucuronide [periplasm] | several | - | - | -
Glucuronate transport in via proton symport Nw 1689 Acyl Glucuronide, periplasmatic | H+ [periplasm] + Nw 1689 Acyl Glucuronide [periplasm] -> H+ [cytosol] + Nw 1689 Acyl Glucuronide [cytosol] | several | - | - | -
beta-glucuronidase reaction product export Nw 1689 (N-Dealkylated Safinamide), periplasmatic | Nw 1689 (N-Dealkylated Safinamide) [cytosol] -> Nw 1689 (N-Dealkylated Safinamide) [periplasm] | several | - | - | -
Nw 1689 (N-Dealkylated Safinamide) diffusion extracellular to periplasm | Nw 1689 (N-Dealkylated Safinamide) [extracellular space] <-> Nw 1689 (N-Dealkylated Safinamide) [periplasm] | several | - | - | -
Sulfathiazole Glucuronide diffusion extracellular to periplasm | Sulfathiazole Glucuronide [extracellular space] <-> Sulfathiazole Glucuronide [periplasm] | several | - | - | -
Glucuronate transport in via proton symport Sulfathiazole Glucuronide, periplasmatic | H+ [periplasm] + Sulfathiazole Glucuronide [periplasm] -> H+ [cytosol] + Sulfathiazole Glucuronide [cytosol] | several | - | - | -
beta-glucuronidase reaction product export Sulfathiazole, periplasmatic | Sulfathiazole [cytosol] -> Sulfathiazole [periplasm] | several | - | - | -
Sulfathiazole diffusion extracellular to periplasm | Sulfathiazole [extracellular space] <-> Sulfathiazole [periplasm] | several | - | - | -
Siroheme diffusion extracellular to periplasm | Siroheme [extracellular space] <-> Siroheme [periplasm] | several | - | - | -
Siroheme transport via ABC system, periplasmatic | ATP [cytosol] + H2O [cytosol] + Siroheme [periplasm] -> ADP [cytosol] + H+ [cytosol] + phosphate [cytosol] + Siroheme [cytosol] | several | - | - | -
simvastatin-acyl-glucuronide diffusion extracellular to periplasm | simvastatin-acyl-glucuronide [extracellular space] <-> simvastatin-acyl-glucuronide [periplasm] | several | - | - | -
Glucuronate transport in via proton symport simvastatin-acyl-glucuronide, periplasmatic | H+ [periplasm] + simvastatin-acyl-glucuronide [periplasm] -> H+ [cytosol] + simvastatin-acyl-glucuronide [cytosol] | several | - | - | -
2-Sulfamoylacetylphenol Glucuronide diffusion extracellular to periplasm | 2-Sulfamoylacetylphenol Glucuronide [extracellular space] <-> 2-Sulfamoylacetylphenol Glucuronide [periplasm] | several | - | - | -
Glucuronate transport in via proton symport 2-Sulfamoylacetylphenol Glucuronide, periplasmatic | H+ [periplasm] + 2-Sulfamoylacetylphenol Glucuronide [periplasm] -> H+ [cytosol] + 2-Sulfamoylacetylphenol Glucuronide [cytosol] | several | - | - | -
beta-glucuronidase reaction product export 2-Sulfamoylacetylphenol, periplasmatic | 2-Sulfamoylacetylphenol [cytosol] -> 2-Sulfamoylacetylphenol [periplasm] | several | - | - | -
2-Sulfamoylacetylphenol diffusion extracellular to periplasm | 2-Sulfamoylacetylphenol [extracellular space] <-> 2-Sulfamoylacetylphenol [periplasm] | several | - | - | -
beta-glucuronidase reaction product export simvastatin dihydroxy acid form, periplasmatic | simvastatin dihydroxy acid form [cytosol] -> simvastatin dihydroxy acid form [periplasm] | several | - | - | -
simvastatin dihydroxy acid form diffusion extracellular to periplasm | simvastatin dihydroxy acid form [extracellular space] <-> simvastatin dihydroxy acid form [periplasm] | several | - | - | -
SN38 glucuronide diffusion extracellular to periplasm | SN38 glucuronide [extracellular space] <-> SN38 glucuronide [periplasm] | several | - | - | -
Glucuronate transport in via proton symport SN38 glucuronide, periplasmatic | H+ [periplasm] + SN38 glucuronide [periplasm] -> H+ [cytosol] + SN38 glucuronide [cytosol] | several | - | - | -
beta-glucuronidase reaction product export SN-38 (active metabolite of irinotecan), periplasmatic | SN-38 [cytosol] -> SN-38 [periplasm] | several | - | - | -
SN-38 diffusion extracellular to periplasm | SN-38 [extracellular space] <-> SN-38 [periplasm] | several | - | - | -
sulfate diffusion extracellular to periplasm | sulfate [extracellular space] <-> sulfate [periplasm] | several | - | - | -
sulfate transport via ABC system, periplasmatic | ATP [cytosol] + H2O [cytosol] + sulfate [periplasm] -> ADP [cytosol] + H+ [cytosol] + phosphate [cytosol] + sulfate [cytosol] | several | 3.6.3.25 | - | -
Spermidine diffusion extracellular to periplasm | Spermidine [extracellular space] <-> Spermidine [periplasm] | several | - | - | -
spermidine transport via ABC system, periplasmatic | ATP [cytosol] + H2O [cytosol] + Spermidine [periplasm] -> ADP [cytosol] + H+ [cytosol] + phosphate [cytosol] + Spermidine [cytosol] | several | 3.6.3.31 | - | -
Sulfinpyrazone Glucuronide diffusion extracellular to periplasm | Sulfinpyrazone Glucuronide [extracellular space] <-> Sulfinpyrazone Glucuronide [periplasm] | several | - | - | -
Glucuronate transport in via proton symport Sulfinpyrazone Glucuronide, periplasmatic | H+ [periplasm] + Sulfinpyrazone Glucuronide [periplasm] -> H+ [cytosol] + Sulfinpyrazone Glucuronide [cytosol] | several | - | - | -
Sulfinpyrazone Sulfone Glucuronide diffusion extracellular to periplasm | Sulfinpyrazone Sulfone Glucuronide [extracellular space] <-> Sulfinpyrazone Sulfone Glucuronide [periplasm] | several | - | - | -
Glucuronate transport in via proton symport Sulfinpyrazone Sulfone Glucuronide, periplasmatic | H+ [periplasm] + Sulfinpyrazone Sulfone Glucuronide [periplasm] -> H+ [cytosol] + Sulfinpyrazone Sulfone Glucuronide [cytosol] | several | - | - | -
beta-glucuronidase reaction product export Sulfinpyrazone Sulfone, periplasmatic | Sulfinpyrazone Sulfone [cytosol] -> Sulfinpyrazone Sulfone [periplasm] | several | - | - | -
Sulfinpyrazone Sulfone diffusion extracellular to periplasm | Sulfinpyrazone Sulfone [extracellular space] <-> Sulfinpyrazone Sulfone [periplasm] | several | - | - | -
beta-glucuronidase reaction product export Sulfinpyrazone, periplasmatic | Sulfinpyrazone [cytosol] -> Sulfinpyrazone [periplasm] | several | - | - | -
Sulfinpyrazone diffusion extracellular to periplasm | Sulfinpyrazone [extracellular space] <-> Sulfinpyrazone [periplasm] | several | - | - | -
Sitagliptin M3 (Ether Glucuronide Conjugate Of A Hydroxylated Derivative) diffusion extracellular to periplasm | Sitagliptin M3 (Ether Glucuronide Conjugate Of A Hydroxylated Derivative) [extracellular space] <-> Sitagliptin M3 (Ether Glucuronide Conjugate Of A Hydroxylated Derivative) [periplasm] | several | - | - | -
Glucuronate transport in via proton symport Sitagliptin M3 (Ether Glucuronide Conjugate Of A Hydroxylated Derivative), periplasm... <Preview truncated at 128 characters> | H+ [periplasm] + Sitagliptin M3 (Ether Glucuronide Conjugate Of A Hydroxylated Derivative) [periplasm] -> H+ [cytosol] + Sitagliptin M3 (Ether Glucuronide Conjugate Of A Hydroxylated Derivative) [cytosol] | several | - | - | -
Sitagliptin M4 (N-Carbomyl Glucuronide Conjugate) diffusion extracellular to periplasm | Sitagliptin M4 (N-Carbomyl Glucuronide Conjugate) [extracellular space] <-> Sitagliptin M4 (N-Carbomyl Glucuronide Conjugate) [periplasm] | several | - | - | -
Glucuronate transport in via proton symport Sitagliptin M4 (N-Carbomyl Glucuronide Conjugate), periplasmatic | H+ [periplasm] + Sitagliptin M4 (N-Carbomyl Glucuronide Conjugate) [periplasm] -> H+ [cytosol] + Sitagliptin M4 (N-Carbomyl Glucuronide Conjugate) [cytosol] | several | - | - | -
beta-glucuronidase reaction product export Sitagliptin, periplasmatic | Sitagliptin [cytosol] -> Sitagliptin [periplasm] | several | - | - | -
Sitagliptin diffusion extracellular to periplasm | Sitagliptin [extracellular space] <-> Sitagliptin [periplasm] | several | - | - | -
Sucrose diffusion extracellular to periplasm | Sucrose [extracellular space] <-> Sucrose [periplasm] | several | - | - | -
sucrose transport via PEP:Pyr PTS, periplasmatic | Phosphoenolpyruvate [cytosol] + Sucrose [periplasm] -> Pyruvate [cytosol] + Sucrose 6-phosphate [cytosol] | several | - | - | -
S-4-Hydroxywarfarin Glucuronate diffusion extracellular to periplasm | S-4-Hydroxywarfarin Glucuronate [extracellular space] <-> S-4-Hydroxywarfarin Glucuronate [periplasm] | several | - | - | -
Glucuronate transport in via proton symport S-4-Hydroxywarfarin Glucuronate, periplasmatic | S-4-Hydroxywarfarin Glucuronate [periplasm] + H+ [periplasm] -> S-4-Hydroxywarfarin Glucuronate [cytosol] + H+ [cytosol] | several | - | - | -
beta-glucuronidase reaction product export S-4-Hydroxywarfarin, periplasmatic | S-4-Hydroxywarfarin [cytosol] -> S-4-Hydroxywarfarin [periplasm] | several | - | - | -
S-4-Hydroxywarfarin diffusion extracellular to periplasm | S-4-Hydroxywarfarin [extracellular space] <-> S-4-Hydroxywarfarin [periplasm] | several | - | - | -
S-6-Hydroxywarfarin Glucuronate diffusion extracellular to periplasm | S-6-Hydroxywarfarin Glucuronate [extracellular space] <-> S-6-Hydroxywarfarin Glucuronate [periplasm] | several | - | - | -
Glucuronate transport in via proton symport S-6-Hydroxywarfarin Glucuronate, periplasmatic | S-6-Hydroxywarfarin Glucuronate [periplasm] + H+ [periplasm] -> S-6-Hydroxywarfarin Glucuronate [cytosol] + H+ [cytosol] | several | - | - | -
beta-glucuronidase reaction product export S-6-Hydroxywarfarin, periplasmatic | S-6-Hydroxywarfarin [cytosol] -> S-6-Hydroxywarfarin [periplasm] | several | - | - | -
S-6-Hydroxywarfarin diffusion extracellular to periplasm | S-6-Hydroxywarfarin [extracellular space] <-> S-6-Hydroxywarfarin [periplasm] | several | - | - | -
N-(2-Methyl-3-Chlorophenyl)-Anthranilic Acid diffusion extracellular to periplasm | N-(2-Methyl-3-Chlorophenyl)-Anthranilic Acid [extracellular space] <-> N-(2-Methyl-3-Chlorophenyl)-Anthranilic Acid [periplasm] | several | - | - | -
Glucuronate transport in via proton symport N-(2-Methyl-3-Chlorophenyl)-Anthranilic Acid, periplasmatic | H+ [periplasm] + N-(2-Methyl-3-Chlorophenyl)-Anthranilic Acid [periplasm] -> H+ [cytosol] + N-(2-Methyl-3-Chlorophenyl)-Anthranilic Acid [cytosol] | several | - | - | -
Troglitazone Glucuronide diffusion extracellular to periplasm | Troglitazone Glucuronide [extracellular space] <-> Troglitazone Glucuronide [periplasm] | several | - | - | -
Glucuronate transport in via proton symport Troglitazone Glucuronide, periplasmatic | H+ [periplasm] + Troglitazone Glucuronide [periplasm] -> H+ [cytosol] + Troglitazone Glucuronide [cytosol] | several | - | - | -
beta-glucuronidase reaction product export Troglitazone, periplasmatic | Troglitazone [cytosol] -> Troglitazone [periplasm] | several | - | - | -
Troglitazone diffusion extracellular to periplasm | Troglitazone [extracellular space] <-> Troglitazone [periplasm] | several | - | - | -
Thiamin diffusion extracellular to periplasm | Thiamin [extracellular space] <-> Thiamin [periplasm] | several | - | - | -
thiamine transport via ABC system, periplasmatic | ATP [cytosol] + H2O [cytosol] + Thiamin [periplasm] -> ADP [cytosol] + H+ [cytosol] + phosphate [cytosol] + Thiamin [cytosol] | several | - | - | -
Thiamine Transport in via Proton Antiport, periplasmatic | H+ [cytosol] + Thiamin [periplasm] <-> H+ [periplasm] + Thiamin [cytosol] | several | - | - | -
L-threonine diffusion extracellular to periplasm | L-threonine [extracellular space] <-> L-threonine [periplasm] | several | - | - | -
L-threonine reversible transport via proton symport, periplasmatic | H+ [periplasm] + L-threonine [periplasm] <-> H+ [cytosol] + L-threonine [cytosol] | several | - | - | -
beta-glucuronidase reaction product export thiomethyl-sulphoxide-conjugate-acetaminophen, periplasmatic | thiomethyl-sulphoxide-conjugate-acetaminophen [cytosol] -> thiomethyl-sulphoxide-conjugate-acetaminophen [periplasm] | several | - | - | -
thiomethyl-sulphoxide-conjugate-acetaminophen diffusion extracellular to periplasm | thiomethyl-sulphoxide-conjugate-acetaminophen [extracellular space] <-> thiomethyl-sulphoxide-conjugate-acetaminophen [periplasm] | several | - | - | -
Thymidine diffusion extracellular to periplasm | Thymidine [extracellular space] <-> Thymidine [periplasm] | several | - | - | -
Thymidine Transport in via Proton Symport Reversible, periplasmatic | H+ [periplasm] + Thymidine [periplasm] <-> H+ [cytosol] + Thymidine [cytosol] | several | - | - | -
beta-glucuronidase reaction product export Tolfenamic Acid 1A, periplasmatic | Tolfenamic Acid 1A [cytosol] -> Tolfenamic Acid 1A [periplasm] | several | - | - | -
Tolfenamic Acid 1A diffusion extracellular to periplasm | Tolfenamic Acid 1A [extracellular space] <-> Tolfenamic Acid 1A [periplasm] | several | - | - | -
beta-glucuronidase reaction product export Tolfenamic Acid 1B, periplasmatic | Tolfenamic Acid 1B [cytosol] -> Tolfenamic Acid 1B [periplasm] | several | - | - | -
Tolfenamic Acid 1B diffusion extracellular to periplasm | Tolfenamic Acid 1B [extracellular space] <-> Tolfenamic Acid 1B [periplasm] | several | - | - | -
beta-glucuronidase reaction product export Tolfenamic Acid 1X, periplasmatic | Tolfenamic Acid 1X [cytosol] -> Tolfenamic Acid 1X [periplasm] | several | - | - | -
Tolfenamic Acid 1X diffusion extracellular to periplasm | Tolfenamic Acid 1X [extracellular space] <-> Tolfenamic Acid 1X [periplasm] | several | - | - | -
beta-glucuronidase reaction product export Tolfenamic Acid 2A, periplasmatic | Tolfenamic Acid 2A [cytosol] -> Tolfenamic Acid 2A [periplasm] | several | - | - | -
Tolfenamic Acid 2A diffusion extracellular to periplasm | Tolfenamic Acid 2A [extracellular space] <-> Tolfenamic Acid 2A [periplasm] | several | - | - | -
beta-glucuronidase reaction product export Tolfenamic Acid 2, periplasmatic | Tolfenamic Acid 2 [cytosol] -> Tolfenamic Acid 2 [periplasm] | several | - | - | -
Tolfenamic Acid 2 diffusion extracellular to periplasm | Tolfenamic Acid 2 [extracellular space] <-> Tolfenamic Acid 2 [periplasm] | several | - | - | -
beta-glucuronidase reaction product export Tolfenamic Acid 3, periplasmatic | Tolfenamic Acid 3 [cytosol] -> Tolfenamic Acid 3 [periplasm] | several | - | - | -
Tolfenamic Acid 3 diffusion extracellular to periplasm | Tolfenamic Acid 3 [extracellular space] <-> Tolfenamic Acid 3 [periplasm] | several | - | - | -
beta-glucuronidase reaction product export Tolfenamic Acid 4, periplasmatic | Tolfenamic Acid 4 [cytosol] -> Tolfenamic Acid 4 [periplasm] | several | - | - | -
Tolfenamic Acid 4 diffusion extracellular to periplasm | Tolfenamic Acid 4 [extracellular space] <-> Tolfenamic Acid 4 [periplasm] | several | - | - | -
N-(2-Hydroxymethyl-3-Chlorophenyl)-Anthranilic Acid  diffusion extracellular to periplasm | N-(2-Hydroxymethyl-3-Chlorophenyl)-Anthranilic Acid [extracellular space] <-> N-(2-Hydroxymethyl-3-Chlorophenyl)-Anthranilic Acid [periplasm] | several | - | - | -
Glucuronate transport in via proton symport N-(2-Hydroxymethyl-3-Chlorophenyl)-Anthranilic Acid, periplasmatic | H+ [periplasm] + N-(2-Hydroxymethyl-3-Chlorophenyl)-Anthranilic Acid [periplasm] -> H+ [cytosol] + N-(2-Hydroxymethyl-3-Chlorophenyl)-Anthranilic Acid [cytosol] | several | - | - | -
N-(2-Hydroxymethyl-3-Chloro-4-Hydroxyphenyl)-Anthranilic Acid  diffusion extracellular to periplasm | N-(2-Hydroxymethyl-3-Chloro-4-Hydroxyphenyl)-Anthranilic Acid [extracellular space] <-> N-(2-Hydroxymethyl-3-Chloro-4-Hydroxyphenyl)-Anthranilic Acid [periplasm] | several | - | - | -
Glucuronate transport in via proton symport N-(2-Hydroxymethyl-3-Chloro-4-Hydroxyphenyl)-Anthranilic Acid, periplasmatic | H+ [periplasm] + N-(2-Hydroxymethyl-3-Chloro-4-Hydroxyphenyl)-Anthranilic Acid [periplasm] -> H+ [cytosol] + N-(2-Hydroxymethyl-3-Chloro-4-Hydroxyphenyl)-Anthranilic Acid [cytosol] | several | - | - | -
N-(2-Formyl-3-Chlorophenyl) Anthranilic Acid  diffusion extracellular to periplasm | N-(2-Formyl-3-Chlorophenyl) Anthranilic Acid [extracellular space] <-> N-(2-Formyl-3-Chlorophenyl) Anthranilic Acid [periplasm] | several | - | - | -
Glucuronate transport in via proton symport N-(2-Formyl-3-Chlorophenyl) Anthranilic Acid, periplasmatic | H+ [periplasm] + N-(2-Formyl-3-Chlorophenyl) Anthranilic Acid [periplasm] -> H+ [cytosol] + N-(2-Formyl-3-Chlorophenyl) Anthranilic Acid [cytosol] | several | - | - | -
Tolfenamic Acid M4A diffusion extracellular to periplasm | Tolfenamic Acid M4A [extracellular space] <-> Tolfenamic Acid M4A [periplasm] | several | - | - | -
Glucuronate transport in via proton symport Tolfenamic Acid M4A, periplasmatic | H+ [periplasm] + Tolfenamic Acid M4A [periplasm] -> H+ [cytosol] + Tolfenamic Acid M4A [cytosol] | several | - | - | -
N-(2-Methyl-3- Chloro-4-Hydroxyphenyl)-Anthranilic Acid  diffusion extracellular to periplasm | N-(2-Methyl-3- Chloro-4-Hydroxyphenyl)-Anthranilic Acid [extracellular space] <-> N-(2-Methyl-3- Chloro-4-Hydroxyphenyl)-Anthranilic Acid [periplasm] | several | - | - | -
Glucuronate transport in via proton symport N-(2-Methyl-3- Chloro-4-Hydroxyphenyl)-Anthranilic Acid, periplasmatic | H+ [periplasm] + N-(2-Methyl-3- Chloro-4-Hydroxyphenyl)-Anthranilic Acid [periplasm] -> H+ [cytosol] + N-(2-Methyl-3- Chloro-4-Hydroxyphenyl)-Anthranilic Acid [cytosol] | several | - | - | -
Tolfenamic Acid M5A diffusion extracellular to periplasm | Tolfenamic Acid M5A [extracellular space] <-> Tolfenamic Acid M5A [periplasm] | several | - | - | -
Glucuronate transport in via proton symport Tolfenamic Acid M5A, periplasmatic | H+ [periplasm] + Tolfenamic Acid M5A [periplasm] -> H+ [cytosol] + Tolfenamic Acid M5A [cytosol] | several | - | - | -
Tolfenamic Acid M5B diffusion extracellular to periplasm | Tolfenamic Acid M5B [extracellular space] <-> Tolfenamic Acid M5B [periplasm] | several | - | - | -
Glucuronate transport in via proton symport Tolfenamic Acid M5B, periplasmatic | H+ [periplasm] + Tolfenamic Acid M5B [periplasm] -> H+ [cytosol] + Tolfenamic Acid M5B [cytosol] | several | - | - | -
N-(2-Methyl-3-Chloro-5-Hydroxyphenyl)-Anthranilic Acid  diffusion extracellular to periplasm | N-(2-Methyl-3-Chloro-5-Hydroxyphenyl)-Anthranilic Acid [extracellular space] <-> N-(2-Methyl-3-Chloro-5-Hydroxyphenyl)-Anthranilic Acid [periplasm] | several | - | - | -
Glucuronate transport in via proton symport N-(2-Methyl-3-Chloro-5-Hydroxyphenyl)-Anthranilic Acid, periplasmatic | H+ [periplasm] + N-(2-Methyl-3-Chloro-5-Hydroxyphenyl)-Anthranilic Acid [periplasm] -> H+ [cytosol] + N-(2-Methyl-3-Chloro-5-Hydroxyphenyl)-Anthranilic Acid [cytosol] | several | - | - | -
beta-glucuronidase reaction product export N-(2-Methyl-3-Chloro-5-Hydroxyphenyl)-Anthranilic Acid, periplasmatic | N-(2-Methyl-3-Chloro-5-Hydroxyphenyl)-Anthranilic Acid [cytosol] -> N-(2-Methyl-3-Chloro-5-Hydroxyphenyl)-Anthranilic Acid [periplasm] | several | - | - | -
N-(2-Carboxy-3-Chlorophenyl)-Anthranilic Acid  diffusion extracellular to periplasm | N-(2-Carboxy-3-Chlorophenyl)-Anthranilic Acid [extracellular space] <-> N-(2-Carboxy-3-Chlorophenyl)-Anthranilic Acid [periplasm] | several | - | - | -
Glucuronate transport in via proton symport N-(2-Carboxy-3-Chlorophenyl)-Anthranilic Acid, periplasmatic | H+ [periplasm] + N-(2-Carboxy-3-Chlorophenyl)-Anthranilic Acid [periplasm] -> H+ [cytosol] + N-(2-Carboxy-3-Chlorophenyl)-Anthranilic Acid [cytosol] | several | - | - | -
N-(2-Methyl-3-Chloro-4-Metoxyphenyl)-Anthranilic Acid  diffusion extracellular to periplasm | N-(2-Methyl-3-Chloro-4-Metoxyphenyl)-Anthranilic Acid [extracellular space] <-> N-(2-Methyl-3-Chloro-4-Metoxyphenyl)-Anthranilic Acid [periplasm] | several | - | - | -
Glucuronate transport in via proton symport N-(2-Methyl-3-Chloro-4-Metoxyphenyl)-Anthranilic Acid, periplasmatic | H+ [periplasm] + N-(2-Methyl-3-Chloro-4-Metoxyphenyl)-Anthranilic Acid [periplasm] -> H+ [cytosol] + N-(2-Methyl-3-Chloro-4-Metoxyphenyl)-Anthranilic Acid [cytosol] | several | - | - | -
beta-glucuronidase reaction product export Tolfenamic Acid, periplasmatic | Tolfenamic Acid [cytosol] -> Tolfenamic Acid [periplasm] | several | - | - | -
Tolfenamic Acid diffusion extracellular to periplasm | Tolfenamic Acid [extracellular space] <-> Tolfenamic Acid [periplasm] | several | - | - | -
Telmisartan Glucuronide diffusion extracellular to periplasm | Telmisartan Glucuronide [extracellular space] <-> Telmisartan Glucuronide [periplasm] | several | - | - | -
Glucuronate transport in via proton symport Telmisartan Glucuronide, periplasmatic | H+ [periplasm] + Telmisartan Glucuronide [periplasm] -> H+ [cytosol] + Telmisartan Glucuronide [cytosol] | several | - | - | -
beta-glucuronidase reaction product export Telmisartan, periplasmatic | Telmisartan [cytosol] -> Telmisartan [periplasm] | several | - | - | -
Telmisartan diffusion extracellular to periplasm | Telmisartan [extracellular space] <-> Telmisartan [periplasm] | several | - | - | -
beta-glucuronidase reaction product export thiomethyl-conjugate-acetaminophen, periplasmatic | thiomethyl-conjugate-acetaminophen [cytosol] -> thiomethyl-conjugate-acetaminophen [periplasm] | several | - | - | -
thiomethyl-conjugate-acetaminophen diffusion extracellular to periplasm | thiomethyl-conjugate-acetaminophen [extracellular space] <-> thiomethyl-conjugate-acetaminophen [periplasm] | several | - | - | -
Trimethylamine N-oxide diffusion extracellular to periplasm | Trimethylamine N-oxide [extracellular space] <-> Trimethylamine N-oxide [periplasm] | several | - | - | -
trimethylamine diffusion extracellular to periplasm | trimethylamine [extracellular space] <-> trimethylamine [periplasm] | several | - | - | -
Tolcapone N-Acetyl Amino Glucuronide diffusion extracellular to periplasm | Tolcapone N-Acetyl Amino Glucuronide [extracellular space] <-> Tolcapone N-Acetyl Amino Glucuronide [periplasm] | several | - | - | -
Glucuronate transport in via proton symport Tolcapone N-Acetyl Amino Glucuronide, periplasmatic | H+ [periplasm] + Tolcapone N-Acetyl Amino Glucuronide [periplasm] -> H+ [cytosol] + Tolcapone N-Acetyl Amino Glucuronide [cytosol] | several | - | - | -
beta-glucuronidase reaction product export Tolcapone N-Acetyl Amino Metabolite, periplasmatic | Tolcapone N-Acetyl Amino Metabolite [cytosol] -> Tolcapone N-Acetyl Amino Metabolite [periplasm] | several | - | - | -
Tolcapone N-Acetyl Amino Metabolite diffusion extracellular to periplasm | Tolcapone N-Acetyl Amino Metabolite [extracellular space] <-> Tolcapone N-Acetyl Amino Metabolite [periplasm] | several | - | - | -
Tolcapone Amine Glucuronide diffusion extracellular to periplasm | Tolcapone Amine Glucuronide [extracellular space] <-> Tolcapone Amine Glucuronide [periplasm] | several | - | - | -
Glucuronate transport in via proton symport Tolcapone Amine Glucuronide, periplasmatic | H+ [periplasm] + Tolcapone Amine Glucuronide [periplasm] -> H+ [cytosol] + Tolcapone Amine Glucuronide [cytosol] | several | - | - | -
beta-glucuronidase reaction product export Tolcapone Amine Derivative, periplasmatic | Tolcapone Amine Derivative [cytosol] -> Tolcapone Amine Derivative [periplasm] | several | - | - | -
Tolcapone Amine Derivative diffusion extracellular to periplasm | Tolcapone Amine Derivative [extracellular space] <-> Tolcapone Amine Derivative [periplasm] | several | - | - | -
Tolcapone 3-Beta-D-Glucuronide diffusion extracellular to periplasm | Tolcapone 3-Beta-D-Glucuronide [extracellular space] <-> Tolcapone 3-Beta-D-Glucuronide [periplasm] | several | - | - | -
Glucuronate transport in via proton symport Tolcapone 3-Beta-D-Glucuronide, periplasmatic | H+ [periplasm] + Tolcapone 3-Beta-D-Glucuronide [periplasm] -> H+ [cytosol] + Tolcapone 3-Beta-D-Glucuronide [cytosol] | several | - | - | -
beta-glucuronidase reaction product export Tolcapone?Ñ?è, periplasmatic | Tolcapone [cytosol] -> Tolcapone [periplasm] | several | - | - | -
Tolcapone?Ñ?è diffusion extracellular to periplasm | Tolcapone [extracellular space] <-> Tolcapone [periplasm] | several | - | - | -
beta-glucuronidase reaction product export Tempol Hydroxylamine, periplasmatic | Tempol Hydroxylamine [cytosol] -> Tempol Hydroxylamine [periplasm] | several | - | - | -
Tempol Hydroxylamine diffusion extracellular to periplasm | Tempol Hydroxylamine [extracellular space] <-> Tempol Hydroxylamine [periplasm] | several | - | - | -
Tempol 1-O-Glucuronide And 4-O-Glucoside diffusion extracellular to periplasm | Tempol 1-O-Glucuronide And 4-O-Glucoside [extracellular space] <-> Tempol 1-O-Glucuronide And 4-O-Glucoside [periplasm] | several | - | - | -
Glucuronate transport in via proton symport Tempol 1-O-Glucuronide And 4-O-Glucoside, periplasmatic | H+ [periplasm] + Tempol 1-O-Glucuronide And 4-O-Glucoside [periplasm] -> H+ [cytosol] + Tempol 1-O-Glucuronide And 4-O-Glucoside [cytosol] | several | - | - | -
Tempol 4-O-Glucuronide diffusion extracellular to periplasm | Tempol 4-O-Glucuronide [extracellular space] <-> Tempol 4-O-Glucuronide [periplasm] | several | - | - | -
Glucuronate transport in via proton symport Tempol 4-O-Glucuronide, periplasmatic | H+ [periplasm] + Tempol 4-O-Glucuronide [periplasm] -> H+ [cytosol] + Tempol 4-O-Glucuronide [cytosol] | several | - | - | -
beta-glucuronidase reaction product export Tempol 4-O-Glucoside, periplasmatic | Tempol 4-O-Glucoside [cytosol] -> Tempol 4-O-Glucoside [periplasm] | several | - | - | -
Tempol 4-O-Glucoside diffusion extracellular to periplasm | Tempol 4-O-Glucoside [extracellular space] <-> Tempol 4-O-Glucoside [periplasm] | several | - | - | -
Trehalose diffusion extracellular to periplasm | Trehalose [extracellular space] <-> Trehalose [periplasm] | several | - | - | -
trehalose transport via PEP:Pyr PTS, periplasmatic | Phosphoenolpyruvate [cytosol] + Trehalose [periplasm] -> Pyruvate [cytosol] + alpha,alpha-Trehalose 6-phosphate [cytosol] | several | 2.7.1.69 | - | -
L-tryptophan diffusion extracellular to periplasm | L-tryptophan [extracellular space] <-> L-tryptophan [periplasm] | several | - | - | -
L-tryptophan reversible transport via proton symport, periplasmatic | H+ [periplasm] + L-tryptophan [periplasm] <-> H+ [cytosol] + L-tryptophan [cytosol] | several | - | - | -
thiomethyl-sulphoxide-acetaminophen-glucuronide diffusion extracellular to periplasm | thiomethyl-sulphoxide-acetaminophen-glucuronide [extracellular space] <-> thiomethyl-sulphoxide-acetaminophen-glucuronide [periplasm] | several | - | - | -
Glucuronate transport in via proton symport thiomethyl-sulphoxide-acetaminophen-glucuronide, periplasmatic | H+ [periplasm] + thiomethyl-sulphoxide-acetaminophen-glucuronide [periplasm] -> H+ [cytosol] + thiomethyl-sulphoxide-acetaminophen-glucuronide [cytosol] | several | - | - | -
tetradecanoate (n-C14:0) diffusion extracellular to periplasm | tetradecanoate (n-C14:0) [extracellular space] <-> tetradecanoate (n-C14:0) [periplasm] | several | - | - | -
Tetradecanoate transport via proton symport, periplasmatic | H+ [periplasm] + tetradecanoate (n-C14:0) [periplasm] -> H+ [cytosol] + tetradecanoate (n-C14:0) [cytosol] | several | - | - | -
L-tyrosine diffusion extracellular to periplasm | L-tyrosine [extracellular space] <-> L-tyrosine [periplasm] | several | - | - | -
L-tyrosine reversible transport via proton symport, periplasmatic | H+ [periplasm] + L-tyrosine [periplasm] <-> H+ [cytosol] + L-tyrosine [cytosol] | several | - | - | -
uracil diffusion extracellular to periplasm | uracil [extracellular space] <-> uracil [periplasm] | several | - | - | -
uracil transport in via proton symport, periplasmatic | H+ [periplasm] + uracil [periplasm] -> H+ [cytosol] + uracil [cytosol] | several | - | - | -
Uridine diffusion extracellular to periplasm | Uridine [extracellular space] <-> Uridine [periplasm] | several | - | - | -
Uridine Transport in via Proton Symport Reversible, periplasmatic | H+ [periplasm] + Uridine [periplasm] <-> H+ [cytosol] + Uridine [cytosol] | several | - | - | -
L-valine diffusion extracellular to periplasm | L-valine [extracellular space] <-> L-valine [periplasm] | several | - | - | -
L-valine reversible transport via proton symport, periplasmatic | H+ [periplasm] + L-valine [periplasm] <-> H+ [cytosol] + L-valine [cytosol] | several | - | - | -
L-Valine Transport in via Sodium Symport, periplasmatic | Sodium [periplasm] + L-valine [periplasm] -> Sodium [cytosol] + L-valine [cytosol] | several | - | - | -
Xanthine diffusion extracellular to periplasm | Xanthine [extracellular space] <-> Xanthine [periplasm] | several | - | - | -
xanthine transport in via proton symport, periplasmatic | H+ [periplasm] + Xanthine [periplasm] -> H+ [cytosol] + Xanthine [cytosol] | several | - | - | -
aldehydo-D-xylose diffusion extracellular to periplasm | aldehydo-D-xylose [extracellular space] <-> aldehydo-D-xylose [periplasm] | several | - | - | -
D-Xylose Reversible Transport, periplasmatic | aldehydo-D-xylose [periplasm] <-> aldehydo-D-xylose [cytosol] | several | - | - | -
Zinc diffusion extracellular to periplasm | Zinc [extracellular space] <-> Zinc [periplasm] | several | - | - | -
zinc transport via ABC system, periplasmatic | ATP [cytosol] + H2O [cytosol] + Zinc [periplasm] -> ADP [cytosol] + H+ [cytosol] + phosphate [cytosol] + Zinc [cytosol] | several | 3.6.3.5 | - | -